Organism: Fusarium langsethiae. Proteins placed by automatic annotation (unreviewed entries).

Sub-pathway: CTP from cytidine
Step 1 of 3: uridine/cytidine kinase (EC 2.7.1.48). Genes: FLAG1_04387 (A0A0N0V7D1)
  uridine + ATP = UMP + ADP + H(+) [RHEA:16825]
  cytidine + ATP = CMP + ADP + H(+) [RHEA:24674]

Pathway: CTP biosynthesis via salvage pathway (pyrimidine metabolism) in Fusarium langsethiae.
